Organism: Actinomycetospora succinea. Proteins placed by automatic annotation (unreviewed entries).

Sub-pathway: phenylpyruvate from prephenate
Step 1 of 1: prephenate dehydratase (EC 4.2.1.51). Genes: pheA (EV188_103300, A0A4V3DA88)
  prephenate + H(+) = 3-phenylpyruvate + CO2 + H2O [RHEA:21648]

Pathway: L-phenylalanine biosynthesis (amino-acid biosynthesis) in Actinomycetospora succinea.
